Target: Clcnkb
Organism: Mus musculus (translated from human by orthology)
Evidence: text mining, prediction, high-throughput screens or automatic expansion of pathway diagrams; not curated as such by hand
Identifier: Q9WUB6
Protein name: Chloride channel protein ClC-Kb

Text-mined or predicted regulation:
Ctcf (Transcriptional repressor CTCF) regulates transcription of Clcnkb [PAZAR, DoRothEA confidence D; PMID 21795385]
E2f4 (Transcription factor E2F4) regulates transcription of Clcnkb [PAZAR, DoRothEA confidence D; PMID 21247883]
Transcription factors without a cited paper, each regulates transcription of Clcnkb: Egr1, Foxa1, Foxp1, Hnf4a, Tfap2c [PAZAR, DoRothEA confidence D]; Klf13, Tead2 [ReMap, DoRothEA confidence D]